Fatty acid biosynthesis in Alcanivorax borkumensis SK2

Class: Lipid metabolism. Proteins placed by automatic annotation (unreviewed entries).

Member: enoyl-[acyl-carrier-protein] reductase (NADH) (EC 1.3.1.9). Genes: fabI (ABO_1215, Q0VQ85)
  a 2,3-saturated acyl-[ACP] + NAD(+) = a (2E)-enoyl-[ACP] + NADH + H(+) [RHEA:10240]
Member: 3-oxoacyl-[acyl-carrier-protein] reductase (EC 1.1.1.100). Genes: fabG (ABO_1069, Q0VQN1)
  a (3R)-hydroxyacyl-[ACP] + NADP(+) = a 3-oxoacyl-[ACP] + NADPH + H(+) [RHEA:17397]
Member: beta-ketoacyl-[acyl-carrier-protein] synthase I (EC 2.3.1.41). Genes: fabB (ABO_0834, Q0VRB6)
  a fatty acyl-[ACP] + malonyl-[ACP] + H(+) = a 3-oxoacyl-[ACP] + holo-[ACP] + CO2 [RHEA:22836]
  (3Z)-decenoyl-[ACP] + malonyl-[ACP] + H(+) = 3-oxo-(5Z)-dodecenoyl-[ACP] + holo-[ACP] + CO2 [RHEA:54940]
Member: beta-ketoacyl-[acyl-carrier-protein] synthase I (EC 2.3.1.41); beta-ketoacyl-[acyl-carrier-protein] synthase II (EC 2.3.1.179). Genes: fabF (ABO_1071, Q0VQM9)
  a fatty acyl-[ACP] + malonyl-[ACP] + H(+) = a 3-oxoacyl-[ACP] + holo-[ACP] + CO2 [RHEA:22836]
  (9Z)-hexadecenoyl-[ACP] + malonyl-[ACP] + H(+) = 3-oxo-(11Z)-octadecenoyl-[ACP] + holo-[ACP] + CO2 [RHEA:55040]
Other members. Genes: accB (ABO_2009, Q0VMZ1)
